MapMan bin: Protein translocation > endoplasmic reticulum > co-translational insertion system > SRP (signal recognition particle) complex > component SRP72
Species: Solanum lycopersicum
Database: MapMan bin assignment (PLAZA 5.0)
Identifier: 23.3.1.1.2
Parent bin: Protein translocation > endoplasmic reticulum > co-translational insertion system > SRP (signal recognition particle) complex

Genes assigned to this bin (2):
- LOC101255954 (uncharacterized LOC101255954)
- Solyc10g044443.1
